Cell cycle

Organism: Erythranthe guttata
Source: Plant Reactome R-MGU-9640670; GO: cell cycle (GO:0007049)

Inferred computationally, by protein orthology, from the curated rice pathway; names of forms and residue numbers follow that pathway's proteins.

Parent pathway: Cellular processes
Contains the pathways:
- Mitosis

Members (sub-pathways included) (55): Migut.A00185.1, Migut.A00558.1, Migut.A00936.1, Migut.B00377.1, Migut.B00967.1, Migut.B01766.1, Migut.C01109.1, Migut.D00092.1, Migut.D00535.1, Migut.D00596.1, Migut.D02143.1, Migut.D02372.1, Migut.D02375.1, Migut.D02501.1, Migut.E00142.1, Migut.E00391.1, Migut.E01506.1, Migut.E01539.1, Migut.H00399.1, Migut.H00422.1, Migut.H00444.1, Migut.H00864.1, Migut.H01371.1, Migut.I00319.1, Migut.I00367.1, Migut.I00408.1, Migut.J00416.1, Migut.J00550.1, Migut.J00719.1, Migut.J01024.1, Migut.J01489.1, Migut.J01540.1, Migut.J01656.1, Migut.J01839.1, Migut.K00044.1, Migut.K00137.1, Migut.K00217.1, Migut.K00660.1, Migut.K00762.1, Migut.K01127.1, Migut.L00181.1, Migut.L00248.1, Migut.L01304.1, Migut.L01441.1, Migut.L01788.1, Migut.M00036.1, Migut.N00980.1, Migut.N01267.1, Migut.N01268.1, Migut.N02269.1, Migut.N02463.1, Migut.N02703.1, Migut.N02726.1, Migut.O00276.1, Migut.O00855.1